# Predicted complex GNL1-LYSMD1-RNF138-TUB and others
Organism: Homo sapiens
Complex Portal accession: CPX-18334

Components:
TULP1 (Tubby-related protein 1, UniProt O00294)
TULP3 (Tubby-related protein 3, UniProt O75386)
GNL1 (Guanine nucleotide-binding protein-like 1, UniProt P36915)
TUB (Tubby protein homolog, UniProt P50607)
RNF138 (E3 ubiquitin-protein ligase RNF138, UniProt Q8WVD3)
LYSMD1 (LysM and putative peptidoglycan-binding domain-containing protein 1, UniProt Q96S90)

hu.MAP: huMAP3_04948.1
Evidence: machine learning method evidence used in automatic assertion (ECO:0008004)